Organism: Asparagus officinalis
Source: MapMan bin assignment (PLAZA 5.0)

Genes assigned to this bin (2):
- evm.TU.AsparagusV1_02.997.V1.1
- evm.TU.AsparagusV1_09.621.V1.1

MapMan bin: Vesicle trafficking > exocytic trafficking > Exocyst complex > component SEC10
Identifier: 22.5.1.6
Parent bin: Vesicle trafficking > exocytic trafficking > Exocyst complex
